AMP biosynthesis via salvage pathway in Aeromicrobium camelliae

Class: Purine metabolism. Proteins placed by automatic annotation (unreviewed entries).

Sub-pathway: AMP from ADP
Step 1 of 1: adenylate kinase (EC 2.7.4.3). Genes: adk (EHW97_00615, A0A3N6WRD6)
  AMP + ATP = 2 ADP [RHEA:12973]

Sub-pathway: AMP from adenine
Step 1 of 1: adenine phosphoribosyltransferase (EC 2.4.2.7). Genes: apt (EHW97_09795, A0A3N6X070)
  AMP + diphosphate = 5-phospho-alpha-D-ribose 1-diphosphate + adenine [RHEA:16609]
